A KEGG organism pathway
Organism: Acinetobacter lwoffii (Prokaryotes > Bacteria > other Gammaproteobacteria > Acinetobacter)
Projected from a reference pathway through KEGG orthologs, so not all of it need apply to this organism.

Reaction sequence 1 (genes listed for only part of it):
Step 1: L-Glutamate => 4-Aminobutanoate. Reaction R00261. No gene is listed for this step.
Step 2: 4-Aminobutanoate <=> Succinate semialdehyde. 4-Aminobutanoate + 2-Oxoglutarate <=> Succinate semialdehyde + L-Glutamate (R01648, EC 2.6.1.19). Catalysed by 4-aminobutyrate aminotransferase: gabT (FOB21_01390).
Step 3: Succinate semialdehyde => Succinate. Succinate semialdehyde + NAD+ + H2O <=> Succinate + NADH + H+ (R00713, EC 1.2.1.16). Catalysed by succinate-semialdehyde dehydrogenase / glutarate-semialdehyde dehydrogenase: FOB21_01385, FOB21_08735. Alternatively: Succinate semialdehyde + NADP+ + H2O <=> Succinate + NADPH + H+ (R00714, EC 1.2.1.16, 1.2.1.79). Catalysed by succinate-semialdehyde dehydrogenase / glutarate-semialdehyde dehydrogenase: FOB21_01385, FOB21_08735.

Further reactions:
- L-Glutamate <=> Ammonia + 2-Oxoglutarate. L-Glutamate + NAD+ + H2O <=> 2-Oxoglutarate + Ammonia + NADH + H+ (R00243, EC 1.4.1.3). Catalysed by glutamate dehydrogenase (NAD(P)+): FOB21_01395.
- L-Glutamate <=> Ammonia + 2-Oxoglutarate. L-Glutamate + NADP+ + H2O <=> 2-Oxoglutarate + Ammonia + NADPH + H+ (R00248, EC 1.4.1.13, 1.4.1.3, 1.4.1.4). Catalysed by glutamate dehydrogenase (NAD(P)+): FOB21_01395; glutamate dehydrogenase (NADP+): FOB21_14665; glutamate synthase (NADPH) large chain: gltB (FOB21_08040); glutamate synthase (NADPH) small chain: FOB21_08035.
- L-Glutamine + 2-Oxoglutarate => L-Glutamate. 2 L-Glutamate + NADP+ <=> L-Glutamine + 2-Oxoglutarate + NADPH + H+ (R00114, EC 1.4.1.13). Catalysed by glutamate synthase (NADPH) large chain: gltB; glutamate synthase (NADPH) small chain: FOB21_08035.
- L-Glutamate => L-Glutamine. ATP + L-Glutamate + Ammonia <=> ADP + Orthophosphate + L-Glutamine (R00253, EC 6.3.1.2). Catalysed by glutamine synthetase: glnA (FOB21_15160).
- L-Glutamine => Ammonia + L-Glutamate. L-Glutamine + H2O <=> L-Glutamate + Ammonia (R00256, EC 3.5.1.2, 6.3.5.5). Catalysed by glutaminase: FOB21_14215; carbamoyl-phosphate synthase large subunit: carB (FOB21_05480); carbamoyl-phosphate synthase small subunit: carA (FOB21_05475).
- L-Glutamine => Carbamoyl phosphate. 2 ATP + L-Glutamine + HCO3- + H2O <=> 2 ADP + Orthophosphate + L-Glutamate + Carbamoyl phosphate (R00575, EC 6.3.5.5). Catalysed by carbamoyl-phosphate synthase large subunit: carB; carbamoyl-phosphate synthase small subunit: carA.
- L-Glutamine => D-Glucosamine 6-phosphate. L-Glutamine + D-Fructose 6-phosphate <=> L-Glutamate + D-Glucosamine 6-phosphate (R00768, EC 2.6.1.16). Catalysed by glutamine---fructose-6-phosphate transaminase (isomerizing): glmS (FOB21_09395).
- L-Glutamine => 5-Phosphoribosylamine. 5-Phosphoribosylamine + Diphosphate + L-Glutamate <=> L-Glutamine + 5-Phospho-alpha-D-ribose 1-diphosphate + H2O (R01072, EC 2.4.2.14). Catalysed by amidophosphoribosyltransferase: purF (FOB21_15930).
- (S)-1-Pyrroline-5-carboxylate <=> L-Glutamate. (S)-1-Pyrroline-5-carboxylate + NAD+ + 2 H2O <=> L-Glutamate + NADH + H+ (R00707, EC 1.2.1.88). Catalysed by RHH-type transcriptional regulator, proline utilization regulon repressor / proline dehydrogenase / delta 1-pyrroline-5-carboxylate dehydrogenase: putA (FOB21_16785).
- (S)-1-Pyrroline-5-carboxylate <=> L-Glutamate. (S)-1-Pyrroline-5-carboxylate + NADP+ + 2 H2O <=> L-Glutamate + NADPH + H+ (R00708, EC 1.2.1.88). Catalysed by RHH-type transcriptional regulator, proline utilization regulon repressor / proline dehydrogenase / delta 1-pyrroline-5-carboxylate dehydrogenase: putA.
- L-Alanine <=> Pyruvate. L-Alanine + 2-Oxoglutarate <=> Pyruvate + L-Glutamate (R00258, EC 2.6.1.2). Catalysed by alanine-synthesizing transaminase: FOB21_03880.
- L-Aspartate <=> Oxaloacetate. L-Aspartate + 2-Oxoglutarate <=> Oxaloacetate + L-Glutamate (R00355, EC 2.6.1.1). Catalysed by aspartate aminotransferase: FOB21_04625.
- L-Aspartate => Oxaloacetate. L-Aspartate + H2O + Oxygen <=> Oxaloacetate + Ammonia + Hydrogen peroxide (R00357, EC 1.4.3.16). Catalysed by L-aspartate oxidase: nadB (FOB21_04705).
- L-Asparagine => L-Aspartate. L-Asparagine + H2O <=> L-Aspartate + Ammonia (R00485, EC 3.5.1.1). Catalysed by L-asparaginase: FOB21_11895.
- L-Aspartate => Fumarate. L-Aspartate <=> Fumarate + Ammonia (R00490, EC 4.3.1.1). Catalysed by aspartate ammonia-lyase: FOB21_16800.
- L-Aspartate => N6-(1,2-Dicarboxyethyl)-AMP. GTP + IMP + L-Aspartate <=> GDP + Orthophosphate + N6-(1,2-Dicarboxyethyl)-AMP (R01135, EC 6.3.4.4). Catalysed by adenylosuccinate synthase: FOB21_03955.
- N6-(1,2-Dicarboxyethyl)-AMP => Fumarate. N6-(1,2-Dicarboxyethyl)-AMP <=> Fumarate + AMP (R01083, EC 4.3.2.2). Catalysed by adenylosuccinate lyase: purB (FOB21_15445).
- L-Aspartate => N-Carbamoyl-L-aspartate. Carbamoyl phosphate + L-Aspartate <=> Orthophosphate + N-Carbamoyl-L-aspartate (R01397, EC 2.1.3.2). Catalysed by aspartate carbamoyltransferase catalytic subunit: FOB21_15760.
- L-Aspartate => N-(L-Arginino)succinate. ATP + L-Citrulline + L-Aspartate <=> AMP + Diphosphate + N-(L-Arginino)succinate (R01954, EC 6.3.4.5). Catalysed by argininosuccinate synthase: argG (FOB21_14915).
- N-(L-Arginino)succinate => Fumarate. N-(L-Arginino)succinate <=> Fumarate + L-Arginine (R01086, EC 4.3.2.1). Catalysed by argininosuccinate lyase: argH (FOB21_11165).

This pathway is Alanine, aspartate and glutamate metabolism - Acinetobacter lwoffii.
KEGG pathway alw00250
Class: Metabolism > Amino acid metabolism
